Organism: Sedimentitalea arenosa. Proteins placed by automatic annotation (unreviewed entries).

Sub-pathway: CDP-diacylglycerol from sn-glycerol 3-phosphate
Step 1 of 3: glycerol-3-phosphate 1-O-acyltransferase (EC 2.3.1.15). Genes: JF290_15820 (A0A8J7JIW3)
  sn-glycerol 3-phosphate + an acyl-CoA = a 1-acyl-sn-glycero-3-phosphate + CoA [RHEA:15325]
Step 3 of 3: phosphatidate cytidylyltransferase (EC 2.7.7.41). Genes: JF290_08210 (A0A8J7JGM2)
  a 1,2-diacyl-sn-glycero-3-phosphate + CTP + H(+) = a CDP-1,2-diacyl-sn-glycerol + diphosphate [RHEA:16229]

Pathway: CDP-diacylglycerol biosynthesis (phospholipid metabolism) in Sedimentitalea arenosa.
